Organism: Gossypium raimondii

Inferred computationally, by protein orthology, from the curated rice pathway; names of forms and residue numbers follow that pathway's proteins.

Steps in order:

Reaction 1: Proline dehydrogenase
Reaction: FAD + L-Pro -> FADH2 + 1PYR-5COOH
Location: mitochondrial matrix
Catalysed by: Homologues of Proline dehydrogenase, proline dehydrogenase activity (EC 1.5.5.2)
Where:
  L-Pro = L-proline zwitterion
  1PYR-5COOH = (S)-1-pyrroline-5-carboxylate
  Homologues of Proline dehydrogenase = any of LOC105803629, LOC105790372, LOC105801191
Followed by: step 2

Reaction 2: 1-pyrroline-5-carboxylate dehydrogenase
Reaction: H2O + 1PYR-5COOH [mitochondrial matrix] + NAD+ [mitochondrial matrix] -> NADH [mitochondrial matrix] + L-Glu [mitochondrial matrix]
Catalysed by: Aldehyde dehydrogenase [mitochondrial matrix], L-glutamate gamma-semialdehyde dehydrogenase (NAD+) activity (EC 1.2.1.88)
Where:
  L-Glu = L-glutamate(1-)
  Aldehyde dehydrogenase = any of LOC105773235, LOC105765714, LOC105782967

Participating genes (6): LOC105765714, LOC105773235, LOC105782967, LOC105790372, LOC105801191, LOC105803629

These steps make up the pathway: Proline degradation
Plant Reactome R-GRA-1119337; GO: L-proline catabolic process (GO:0006562)

Parent pathway: Amino acid catabolism